Organism: Halarchaeum rubridurum. Proteins placed by automatic annotation (unreviewed entries).

Sub-pathway: L-tryptophan from chorismate
Step 1 of 5: anthranilate synthase (EC 4.1.3.27). Genes: trpE (GCM10009017_02750, A0A830FST5), GCM10009017_09800 (A0A830FYT7)
  chorismate + L-glutamine = anthranilate + pyruvate + L-glutamate + H(+) [RHEA:21732]
Step 2 of 5: anthranilate phosphoribosyltransferase (EC 2.4.2.18). Genes: trpD (GCM10009017_02730, A0A830FKF5)
  N-(5-phospho-beta-D-ribosyl)anthranilate + diphosphate = 5-phospho-alpha-D-ribose 1-diphosphate + anthranilate [RHEA:11768]
Step 3 of 5: phosphoribosylanthranilate isomerase (EC 5.3.1.24). Genes: trpF (GCM10009017_02740, A0A830FJ85)
  N-(5-phospho-beta-D-ribosyl)anthranilate = 1-(2-carboxyphenylamino)-1-deoxy-D-ribulose 5-phosphate [RHEA:21540]
Step 4 of 5: indole-3-glycerol-phosphate synthase (EC 4.1.1.48). Genes: trpC (GCM10009017_17470, A0A830FQ39)
  1-(2-carboxyphenylamino)-1-deoxy-D-ribulose 5-phosphate + H(+) = (1S,2R)-1-C-(indol-3-yl)glycerol 3-phosphate + CO2 + H2O [RHEA:23476]
Step 5 of 5: tryptophan synthase (EC 4.2.1.20). Genes: trpB (GCM10009017_17480, A0A830FPI4), trpA (GCM10009017_17490, A0A830FWF5)
  (1S,2R)-1-C-(indol-3-yl)glycerol 3-phosphate + L-serine = D-glyceraldehyde 3-phosphate + L-tryptophan + H2O [RHEA:10532]

Not placed at a step:
Member: isochorismate synthase (EC 5.4.4.2). Genes: GCM10009017_24440 (A0A830G463)
  chorismate = isochorismate [RHEA:18985]

Pathway: L-tryptophan biosynthesis (amino-acid biosynthesis) in Halarchaeum rubridurum.
